MapMan bin: Phytohormone action > ethylene > perception and signal transduction > signal transducer (EIN3/EIL)
Species: Digitaria exilis
Database: MapMan bin assignment (PLAZA 5.0)
Identifier: 11.5.2.8
Parent bin: Phytohormone action > ethylene > perception and signal transduction

Genes assigned to this bin (3):
- Dexi1B01G0016930
- Dexi7B01G0009440
- DexiUA01G0011820
